Pathway: Starch and sucrose metabolism - Eikenella exigua
KEGG pathway eex00500
Organism: Eikenella exigua (Prokaryotes > Bacteria > Betaproteobacteria > Eikenella)
Projected from a reference pathway through KEGG orthologs, so not all of it need apply to this organism.
Class: Metabolism > Carbohydrate metabolism

## Reactions
- D-Glucose 1-phosphate => UDP-glucose. UTP + D-Glucose 1-phosphate <=> Diphosphate + UDP-glucose (R00289, EC 2.7.7.9). Catalysed by UTP--glucose-1-phosphate uridylyltransferase: galU (EZJ17_08640).
- D-Glucose 1-phosphate <=> D-Glucose 6-phosphate (R08639, EC 5.4.2.2). Catalysed by phosphomannomutase / phosphoglucomutase: EZJ17_04435.
- D-Glucose 6-phosphate <=> D-Fructose 6-phosphate (R00771, EC 5.3.1.9). Catalysed by glucose-6-phosphate isomerase: EZJ17_09575.
- D-Fructose => D-Fructose 6-phosphate. ATP + D-Fructose <=> ADP + D-Fructose 6-phosphate (R00760, EC 2.7.1.4). Catalysed by fructokinase: EZJ17_04320.
